Glycerol degradation via glycerol kinase pathway in Clarias magur

Class: Polyol metabolism. Proteins placed by automatic annotation (unreviewed entries).

Other members. Genes: gk5 (DAT39_015050, A0A8J4TVZ8), DAT39_004786 (A0A8J4X8C2)
